A KEGG organism pathway
Organism: Fodinisporobacter ferrooxydans (Prokaryotes > Bacteria > Bacilli > Fodinisporobacter)
Projected from a reference pathway through KEGG orthologs, so not all of it need apply to this organism.
Only part of this genome's gene assignments is listed here.

Reactions:
Anthraniloyl-CoA => 2-Methylquinolin-4-ol. Anthraniloyl-CoA + 2 Malonyl-CoA <=> 2-Methylquinolin-4-ol + 3 CO2 + 3 CoA (R12049, EC 2.3.1.-). Catalysed by acyl carrier protein: acpP (LSG31_15060).

Name of this pathway: Biosynthesis of various antibiotics - Fodinisporobacter ferrooxydans
KEGG pathway ffe00998
Class: Metabolism > Biosynthesis of other secondary metabolites
